AGORA2 Ruminococcus gauvreauii DSM 19829: Lysine metabolism
Organism: Ruminococcus gauvreauii DSM 19829
9 reactions and 11 genes.

1. L,L-diaminopimelate aminotransferase, EC 2.6.1.83
   LL-2,6-Diaminoheptanedioate + 2-Oxoglutarate ⇌ L-glutamate + H2O + H+ + 2,3,4,5-Tetrahydrodipicolinate  (cytosol)
   Genes: g.207264.CDS.527

2. Lysine biosynthesis AAA pathway 2/AcetylCoA to Lysine
   N2-Acetyl-L-aminoadipyl-delta-phosphate + NADPH → N2-Acetyl-L-aminoadipate semialdehyde + NADP+ + phosphate  (cytosol)
   Genes: g.207264.CDS.3842

3. diaminopimelate epimerase, EC 5.1.1.7
   LL-2,6-Diaminoheptanedioate ⇌ meso-2,6-Diaminoheptanedioate  (cytosol)
   Genes: g.207264.CDS.274

4. diaminopimelate decarboxylase, EC 4.1.1.20
   meso-2,6-Diaminoheptanedioate + H+ → CO2 + L-lysine  (cytosol)
   Genes: g.207264.CDS.1611 or g.207264.CDS.1396

5. Lysine 2,3-aminomutase (EC 5.4.3.2)
   L-lysine ⇌ (3S)-3,6-Diaminohexanoate  (cytosol)
   Genes: g.207264.CDS.3063

6. lysine decarboxylase, EC 4.1.1.18
   H+ + L-lysine → 1,5-Diaminopentane + CO2  (cytosol)
   Genes: g.207264.CDS.2649 or g.207264.CDS.3432

7. dihydrodipicolinate synthase, EC 4.3.3.7
   L-Aspartate 4-semialdehyde + Pyruvate → 2,3-Dihydrodipicolinate + 2 H2O + H+  (cytosol)
   Genes: g.207264.CDS.1519 or g.207264.CDS.535

8. dihydrodipicolinate reductase (NADPH), EC 1.3.1.26
   2,3-Dihydrodipicolinate + H+ + NADPH → NADP+ + 2,3,4,5-Tetrahydrodipicolinate  (cytosol)
   Genes: g.207264.CDS.1421

9. L-2-Amino-6-oxopimelate conversion to 2,3,4,5-Tetrahydrodipicolinate (spontaneous)
   L-2-Amino-6-oxopimelate → H2O + H+ + 2,3,4,5-Tetrahydrodipicolinate  (cytosol)

Genes: g.207264.CDS.527, g.207264.CDS.3842, g.207264.CDS.1611, g.207264.CDS.1396, g.207264.CDS.274, g.207264.CDS.1421, g.207264.CDS.1519, g.207264.CDS.535, g.207264.CDS.3063, g.207264.CDS.2649, g.207264.CDS.3432